Solute transport > channels > MCU calcium uniporter complex
Setaria viridis, MapMan bin assignment (PLAZA 5.0)

Identifier: 24.3.15
Parent bin: Solute transport > channels
Child terms with annotated genes: Solute transport > channels > MCU calcium uniporter complex > channel component MCU (5); Solute transport > channels > MCU calcium uniporter complex > regulator component MICU (2)

Solute transport > channels > MCU calcium uniporter complex > channel component MCU (5):
- LOC117833353 (calcium uniporter protein 6, mitochondrial)
- LOC117858899 (calcium uniporter protein 6, mitochondrial)
- LOC117836889 (calcium uniporter protein 4, mitochondrial)
- LOC117863918 (calcium uniporter protein 6, mitochondrial)
- LOC117838434 (calcium uniporter protein 2, mitochondrial)

Solute transport > channels > MCU calcium uniporter complex > regulator component MICU (2):
- LOC117847086 (calcium uptake protein, mitochondrial)
- LOC117865874 (calcium uptake protein, mitochondrial)
